One subsystem of AGORA2 Mobiluncus curtisii ATCC 51333, a genome-scale metabolic model of Mobiluncus curtisii ATCC 51333, version 2.01: 10 reactions and 7 genes.
Reactions are grouped by the subsystem they have in other AGORA2 strains.

1. glycogen phosphorylase
   Glycogen + hydrogenphosphate → D-Glucose 1-phosphate  (cytoplasm)
   Genes: HMPREF0388_RS03030

2. 3 phospho D glyceroyl phosphate alpha D glucose 1 phosphate 6 phosphotransferase
   3-Phospho-D-glyceroyl phosphate + D-Glucose 1-phosphate ⇌ 3-Phospho-D-glycerate + Alpha-D-Glucose 1,6-bisphosphate  (cytoplasm)
   Genes: WP_004009994.1

3. Sucrose:sucrose 1F-beta-D-fructosyltransferase
   2 Sucrose ⇌ 1F-beta-D-Fructosylsucrose + D-glucose  (cytoplasm)
   Genes: WP_004009834.1 or HMPREF0388_RS07040

4. trehalose-phosphatase, EC 3.1.3.12
   Water + alpha,alpha-Trehalose 6-phosphate → hydrogenphosphate + Trehalose  (cytoplasm)
   Genes: WP_004008924.1

5. maltose trehalose isomerase, EC 5.4.99.16
   Trehalose ⇌ Maltose  (cytoplasm)
   Genes: HMPREF0388_RS07815

6. Amylomaltase (maltotriose), EC 2.4.1.25
   Maltose + maltotriose → D-glucose + Maltotetraose  (cytoplasm)
   Genes: HMPREF0388_RS07480

7. Amylomaltase (maltotetraose), EC 2.4.1.25
   Maltose + Maltotetraose → D-glucose + maltopentaose  (cytoplasm)
   Genes: HMPREF0388_RS07480

8. Amylomaltase (maltopentaose), EC 2.4.1.25
   Maltose + maltopentaose → D-glucose + Maltohexaose  (cytoplasm)
   Genes: HMPREF0388_RS07480

9. Amylomaltase (maltohexaose), EC 2.4.1.25
   Maltose + Maltohexaose → D-glucose + maltoheptaose  (cytoplasm)
   Genes: HMPREF0388_RS07480

10. Alpha-Glucosidase, EC 3.2.1.20
   Water + Maltose → 2 D-glucose  (cytoplasm)

Subsystem: Starch and sucrose metabolism